GDP-L-fucose biosynthesis via de novo pathway in Flavobacterium segetis

Class: Nucleotide-sugar biosynthesis. Proteins placed by automatic annotation (unreviewed entries).

Sub-pathway: GDP-L-fucose from GDP-alpha-D-mannose
Step 2 of 2: GDP-L-fucose synthase (EC 1.1.1.271). Genes: fcl (SAMN05444396_10738, A0A1M5IG20)
  GDP-beta-L-fucose + NADP(+) = GDP-4-dehydro-alpha-D-rhamnose + NADPH + H(+) [RHEA:18885]
